1-deoxy-D-xylulose 5-phosphate biosynthesis in Chitinophaga cymbidii

Class: Metabolic intermediate biosynthesis. Proteins placed by automatic annotation (unreviewed entries).

Sub-pathway: 1-deoxy-D-xylulose 5-phosphate from D-glyceraldehyde 3-phosphate and pyruvate
Step 1 of 1: 1-deoxy-D-xylulose-5-phosphate synthase (EC 2.2.1.7). Genes: dxs (CCY01nite_16990, A0A512RIB5)
  D-glyceraldehyde 3-phosphate + pyruvate + H(+) = 1-deoxy-D-xylulose 5-phosphate + CO2 [RHEA:12605]
